A KEGG organism pathway
Organism: Amycolatopsis cynarae (Prokaryotes > Bacteria > Actinomycetota > Amycolatopsis)
Projected from a reference pathway through KEGG orthologs, so not all of it need apply to this organism.
Only part of this genome's gene assignments is listed here.

## Genes
  prcA (ORV05_20045): proteasome alpha subunit [K03432; EC 3.4.25.1]
  prcB (ORV05_20050): proteasome beta subunit [K03433; EC 3.4.25.1]
  arc (ORV05_20080): proteasome-associated ATPase [K13527]

The pathway described above: Proteasome - Amycolatopsis cynarae
KEGG pathway acyn03050
Class: Genetic Information Processing > Folding, sorting and degradation

The proteasome is a protein-destroying apparatus involved in many essential cellular functions, such as regulation of cell cycle, cell differentiation, signal transduction pathways, antigen processing for appropriate immune responses, stress signaling, inflammatory responses, and apoptosis. It is capable of degrading a variety of cellular proteins in a rapid and timely fashion and most substrate proteins are modified by ubiquitin before their degradation by the proteasome. The proteasome is a large protein complex consisting of a proteolytic core called the 20S particle and ancillary factors that regulate its activity in various ways. The most common form is the 26S proteasome containing one 20S core particle and two 19S regulatory particles that enable the proteasome to degrade ubiquitinated proteins by an ATP-dependent mechanism. Another form is the immunoproteasome containing two 11S regulatory particles, PA28 alpha and PA28 beta, which are induced by interferon gamma under the conditions of intensified immune response. Other regulatory particles include PA28 gamma and PA200. Although PA28 gamma also belongs to a family of activators of the 20S proteasome, it is localized within the nucleus and forms a homoheptamer. PA28 gamma has been implicated in the regulation of cell cycle progression and apoptosis. PA200 has been identified as a large nuclear protein that stimulates proteasomal hydrolysis of peptides.
